Lipoprotein biosynthesis (diacylglyceryl transfer) in Endomicrobium proavitum

Class: Protein modification. Proteins placed by automatic annotation (unreviewed entries).

Member: phosphatidylglycerol--prolipoprotein diacylglyceryl transferase (EC 2.5.1.145). Genes: lgt (Epro_0166, A0A0G3WI34)
  L-cysteinyl-[prolipoprotein] + a 1,2-diacyl-sn-glycero-3-phospho-(1'-sn-glycerol) = an S-1,2-diacyl-sn-glyceryl-L-cysteinyl-[prolipoprotein] + sn-glycerol 1-phosphate + H(+) [RHEA:56712]
